Chorismate biosynthesis in Rhizopus stolonifer

Class: Metabolic intermediate biosynthesis. Proteins placed by automatic annotation (unreviewed entries).

Sub-pathway: chorismate from D-erythrose 4-phosphate and phosphoenolpyruvate
Step 1 of 7: 3-deoxy-7-phosphoheptulonate synthase (EC 2.5.1.54). Genes: CU098_009925 (A0A367KQD2)
  D-erythrose 4-phosphate + phosphoenolpyruvate + H2O = 7-phospho-2-dehydro-3-deoxy-D-arabino-heptonate + phosphate [RHEA:14717]
Step 6 of 7: 3-phosphoshikimate 1-carboxyvinyltransferase (EC 2.5.1.19). Genes: ARO1_1 (CU098_005583, A0A367K010)
  3-phosphoshikimate + phosphoenolpyruvate = 5-O-(1-carboxyvinyl)-3-phosphoshikimate + phosphate [RHEA:21256]
Step 6 of 7: 3-phosphoshikimate 1-carboxyvinyltransferase (EC 2.5.1.19); 3-dehydroquinate synthase (EC 4.2.3.4); 3-dehydroquinate dehydratase (EC 4.2.1.10); shikimate dehydrogenase (NADP(+)) (EC 1.1.1.25); shikimate kinase (EC 2.7.1.71). Genes: ARO1_4 (CU098_011892, A0A367KVB8)
  3-phosphoshikimate + phosphoenolpyruvate = 5-O-(1-carboxyvinyl)-3-phosphoshikimate + phosphate [RHEA:21256]
  7-phospho-2-dehydro-3-deoxy-D-arabino-heptonate = 3-dehydroquinate + phosphate [RHEA:21968]
  3-dehydroquinate = 3-dehydroshikimate + H2O [RHEA:21096]
  shikimate + NADP(+) = 3-dehydroshikimate + NADPH + H(+) [RHEA:17737]
  shikimate + ATP = 3-phosphoshikimate + ADP + H(+) [RHEA:13121]
Step 7 of 7: chorismate synthase (EC 4.2.3.5). Genes: CU098_010126 (A0A367K288)
  5-O-(1-carboxyvinyl)-3-phosphoshikimate = chorismate + phosphate [RHEA:21020]
